Cellular respiration > oxidative phosphorylation > ATP synthase complex
Gossypium hirsutum, MapMan bin assignment (PLAZA 5.0)

Identifier: 2.4.6
Parent bin: Cellular respiration > oxidative phosphorylation
Child terms with annotated genes: Cellular respiration > oxidative phosphorylation > ATP synthase complex > membrane MF0 subcomplex (43); Cellular respiration > oxidative phosphorylation > ATP synthase complex > peripheral MF1 subcomplex (27); Cellular respiration > oxidative phosphorylation > ATP synthase complex > assembly (21)

Cellular respiration > oxidative phosphorylation > ATP synthase complex > membrane MF0 subcomplex (43):
Gohir.D05G097400, Gohir.A05G097300, Gohir.A05G043400, Gohir.D11G156275, Gohir.D05G045100, Gohir.D07G165639, Gohir.1Z049383, Gohir.D01G117900, Gohir.A02G156900, Gohir.D09G241600, Gohir.A13G139860, Gohir.A02G116000, Gohir.A13G139920, Gohir.D07G010200, Gohir.D01G116666, Gohir.D10G083700, Gohir.A05G345000, Gohir.A05G028600, Gohir.D11G308400, Gohir.D06G069600, Gohir.A01G133300, Gohir.A05G097400, Gohir.D07G023601, Gohir.A13G068200, Gohir.D07G024400,
Gohir.D13G141401, Gohir.D01G098050, Gohir.D01G038200, Gohir.D01G120330, Gohir.D03G128000, Gohir.A06G070900, Gohir.D09G169900, Gohir.D03G057000, Gohir.A07G009900, Gohir.D05G030200, Gohir.A13G139960, Gohir.D05G097500, Gohir.A03G040001, Gohir.D11G323000, Gohir.D04G083333, Gohir.A03G114800, Gohir.D10G134850, Gohir.D10G083766

Cellular respiration > oxidative phosphorylation > ATP synthase complex > peripheral MF1 subcomplex (27):
- Gohir.D12G214100
- Gohir.A12G094100
- Gohir.D12G096966
- Gohir.D08G181150
- Gohir.D01G131700
- Gohir.A03G070000
- Gohir.D03G096600
- Gohir.D07G073200
- Gohir.A08G056400
- Gohir.D06G053900
- Gohir.A07G068700
- Gohir.A03G185700
- Gohir.D12G001400
- Gohir.D04G138800
- Gohir.A12G211600
- Gohir.D06G107050
- Gohir.D04G138700
- Gohir.A08G140500
- Gohir.A04G099300
- Gohir.A11G055200
- Gohir.D12G185600
- Gohir.A12G182500
- Gohir.D11G059000
- Gohir.A04G099400
- Gohir.D08G065800
- Gohir.D08G161500
- Gohir.A12G001600

Cellular respiration > oxidative phosphorylation > ATP synthase complex > assembly (21):
Gohir.1Z049508, Gohir.1Z049633, Gohir.A02G097303, Gohir.A05G054800, Gohir.A05G157100, Gohir.A05G334300, Gohir.A05G342400, Gohir.A06G034300, Gohir.A06G038884, Gohir.A06G100002, Gohir.A06G133300, Gohir.A07G000166, Gohir.A07G106300, Gohir.A09G043650, Gohir.A10G063101, Gohir.A11G000150, Gohir.A11G191650, Gohir.D01G045600, Gohir.D04G080440, Gohir.D05G160000, Gohir.D07G110200
